One subsystem of Flavobacterium_frigidarium_S26_bc22_testmultiplegenomes (TheMEMOLab/SalmonMicrobialGenomeAtlas_SMGA), a genome-scale metabolic model of Flavobacterium frigidarium: 9 reactions and 9 genes.

1. acetyl-CoA C-acyltransferase (butanoyl-CoA) (r), EC 2.3.1.16, 2.3.1.9
   Acetyl-CoA + Butanoyl-CoA ⇌ 3-Oxohexanoyl-CoA + CoA  (cytosol)
   Genes: Flavobacterium_frigidarium_S26_bc22__testmultiplegenomes.RAST.CDS.2946 or Flavobacterium_frigidarium_S26_bc22__testmultiplegenomes.RAST.CDS.689

2. acetyl-CoA C-acyltransferase (hexanoyl-CoA) (r), EC 2.3.1.9
   Acetyl-CoA + Hexanoyl-CoA (n-C6:0CoA) ⇌ 3-Oxooctanoyl-CoA + CoA  (cytosol)
   Genes: Flavobacterium_frigidarium_S26_bc22__testmultiplegenomes.RAST.CDS.689

3. acetyl-CoA C-acyltransferase (octanoyl-CoA) (r), EC 2.3.1.16, 2.3.1.9
   Acetyl-CoA + Octanoyl-CoA (n-C8:0CoA) ⇌ 3-Oxodecanoyl-CoA + CoA  (cytosol)
   Genes: Flavobacterium_frigidarium_S26_bc22__testmultiplegenomes.RAST.CDS.689

4. acetyl-CoA C-acyltransferase (decanoyl-CoA) (r), EC 2.3.1.9
   Acetyl-CoA + Decanoyl-CoA (n-C10:0CoA) ⇌ 3-Oxododecanoyl-CoA + CoA  (cytosol)
   Genes: Flavobacterium_frigidarium_S26_bc22__testmultiplegenomes.RAST.CDS.689

5. acetyl-CoA C-acyltransferase (tetradecanoyl-CoA) (r), EC 2.3.1.155, 2.3.1.16, 2.3.1.9
   Acetyl-CoA + Tetradecanoyl-CoA (n-C14:0CoA) ⇌ 3-oxopalmitoyl-CoA(4-) + CoA  (cytosol)
   Genes: Flavobacterium_frigidarium_S26_bc22__testmultiplegenomes.RAST.CDS.689

6. Acetyl Coenzyme A Carboxylase, EC 6.4.1.2
   Acetyl-CoA + ATP + Bicarbonate → ADP + H+ + Malonyl-CoA + phosphate  (cytosol)
   Genes: Flavobacterium_frigidarium_S26_bc22__testmultiplegenomes.RAST.CDS.847 or Flavobacterium_frigidarium_S26_bc22__testmultiplegenomes.RAST.CDS.1260 or Flavobacterium_frigidarium_S26_bc22__testmultiplegenomes.RAST.CDS.758

7. Malonyl Coenzyme A-Acp Transacylase, EC 2.3.1.-, 2.3.1.0, 2.3.1.39
   acyl carrier protein + Malonyl-CoA ⇌ CoA + Malonyl-[acyl-carrier protein]  (cytosol)
   Genes: (Flavobacterium_frigidarium_S26_bc22__testmultiplegenomes.RAST.CDS.1858 or Flavobacterium_frigidarium_S26_bc22__testmultiplegenomes.RAST.CDS.3246) or Flavobacterium_frigidarium_S26_bc22__testmultiplegenomes.RAST.CDS.2221

8. Fatty-Acyl-Acp Hydrolase
   H2O + Palmitoyl-ACP (n-C16:0ACP) ⇌ acyl carrier protein + H+ + Hexadecanoate (n-C16:0)  (cytosol)
   Genes: Flavobacterium_frigidarium_S26_bc22__testmultiplegenomes.RAST.CDS.2876

9. Acetyl Coenzyme A Acp Transacylase, EC 2.3.1.-, 2.3.1.179, 2.3.1.180
   acyl carrier protein + Acetyl-CoA ⇌ Acetyl-ACP + CoA  (cytosol)
   Genes: Flavobacterium_frigidarium_S26_bc22__testmultiplegenomes.RAST.CDS.1858 or Flavobacterium_frigidarium_S26_bc22__testmultiplegenomes.RAST.CDS.3246

Subsystem: Fatty acid oxidation